One subsystem of Gut microbiome atlas model msp_1143, a genome-scale metabolic model of unclassified Oscillibacter (metagenomic species pangenome msp_1143): 13 reactions.
The model file names no subsystems; reactions are grouped by the subsystem or pathway that their identifiers have in BiGG, VMH, KEGG or MetaCyc, so a group may be only a fragment of its pathway.

- NH3 + Doxifluridine => H2O + H+ + 5'-Deoxy-5-fluorocytidine in the cytosol. 5'-deoxy-5-fluorocytidine aminohydrolase (EC 3.5.4.5), no gene assigned.
- H2O + 5-Fluorodihydrouracil => H+ + 2-Fluoro-3-ureidopropionic acid in the cytosol. 5,6-dihydro-5-fluorouracil amidohydrolase (EC 3.5.2.2), no gene assigned.
- H2O + 2 H+ + 2-Fluoro-3-ureidopropionic acid => CO2 + NH3 + alpha-Fluoro-beta-alanine in the cytosol. alpha-fluoro-beta-ureidopropionic acid amidohydrolase (EC 3.5.1.6), no gene assigned.
- Ribose 1-phosphate + 5-FU <=> Phosphate + H+ + 5-Fluorouridine in the cytosol. 5-fluorouridine:phosphate alpha-D-ribosyltransferase (EC 2.4.2.3), no gene assigned.
- ATP + 5-Fluorouridine <=> ADP + 5-Fluorouridine monophosphate in the cytosol. ATP:5-fluorouridine 5'-phosphotransferase (EC 2.7.1.48), no gene assigned.
- PRPP + 5-FU => PPi + 5-Fluorouridine monophosphate in the cytosol. 5-fluorouridine monophosphate:diphosphate (EC 2.4.2.10), no gene assigned.
- ATP + Floxuridine => ADP + 5-Fluorodeoxyuridine monophosphate in the cytosol. ATP:5-fluorodeoxyuridine 5'-phosphotransferase (EC 2.7.1.21), no gene assigned.
- PRPP + Mercaptopurine <=> PPi + 6-Thioinosine 5'-monophosphate in the cytosol. 6-thioinosine 5'-monophosphate:diphosphate (EC 2.4.2.8), no gene assigned.
- H2O + NAD + 6-Thioinosine 5'-monophosphate <=> NADH + H+ + 6-Thioxanthine 5'-monophosphate in the cytosol. 6-thioinosine 5'-monophosphate:NAD+ oxidoreductase (EC 1.1.1.205), no gene assigned.
- PRPP + 6-Methylmercaptopurine => PPi + 6-Methylthioinosine-5'-monophosphate in the cytosol. 6-methylthiopurine 5'-monophosphate ribonucleotide:diphosphate (EC 2.4.2.8), no gene assigned.
- PRPP + Thioguanine <=> PPi + 6-Thioguanosine monophosphate in the cytosol. 6-thioguanosine monophosphate:diphosphate (EC 2.4.2.8), no gene assigned.
- PPi + AMP + L-Glutamate + H+ + 6-Thioguanosine monophosphate => H2O + ATP + L-Glutamine + 6-Thioxanthine 5'-monophosphate in the cytosol. 6-thioxanthine 5'-monophosphate:L-glutamine amido-ligase (EC 6.3.5.2), no gene assigned.
- H2O + SN-38G => Glucuronate + SN-38 in the cytosol. SN38 glucuronide glucuronosohydrolase (EC 3.2.1.31), no gene assigned.

Subsystem: Drug metabolism - other enzymes